UMP biosynthesis via de novo pathway in Sneathiella litorea

Class: Pyrimidine metabolism. Proteins placed by automatic annotation (unreviewed entries).

Sub-pathway: (S)-dihydroorotate from bicarbonate
Step 1 of 3: carbamoyl-phosphate synthase (glutamine-hydrolyzing) (EC 6.3.5.5); glutaminase (EC 3.5.1.2). Genes: carA (GQE98_17360, A0A6L8WBL2)
  hydrogencarbonate + L-glutamine + 2 ATP + H2O = carbamoyl phosphate + L-glutamate + 2 ADP + phosphate + 2 H(+) [RHEA:18633]
  L-glutamine + H2O = L-glutamate + NH4(+) [RHEA:15889]
Step 1 of 3: carbamoyl-phosphate synthase (glutamine-hydrolyzing) (EC 6.3.5.5); carbamoyl-phosphate synthase (ammonia) (EC 6.3.4.16). Genes: carB (GQE98_17365, A0A6L8WDG0)
  hydrogencarbonate + L-glutamine + 2 ATP + H2O = carbamoyl phosphate + L-glutamate + 2 ADP + phosphate + 2 H(+) [RHEA:18633]
  hydrogencarbonate + NH4(+) + 2 ATP = carbamoyl phosphate + 2 ADP + phosphate + 2 H(+) [RHEA:18029]
Step 2 of 3: aspartate carbamoyltransferase (EC 2.1.3.2). Genes: pyrB (GQE98_10645, A0A6L8W9L3)
  carbamoyl phosphate + L-aspartate = N-carbamoyl-L-aspartate + phosphate + H(+) [RHEA:20013]
Step 3 of 3: dihydroorotase (EC 3.5.2.3). Genes: pyrC (GQE98_05880, A0A6L8W6L9)
  (S)-dihydroorotate + H2O = N-carbamoyl-L-aspartate + H(+) [RHEA:24296]

Sub-pathway: orotate from (S)-dihydroorotate (quinone route)
Step 1 of 1: dihydroorotate dehydrogenase (quinone) (EC 1.3.5.2). Genes: pyrD (GQE98_00365, A0A6L8W246)
  (S)-dihydroorotate + a quinone = orotate + a quinol [RHEA:30187]

Sub-pathway: UMP from orotate
Step 1 of 2: orotate phosphoribosyltransferase (EC 2.4.2.10). Genes: pyrE (GQE98_09075, A0A6L8W8E0)
  orotidine 5'-phosphate + diphosphate = orotate + 5-phospho-alpha-D-ribose 1-diphosphate [RHEA:10380]
Step 2 of 2: orotidine-5'-phosphate decarboxylase (EC 4.1.1.23). Genes: pyrF (GQE98_04140, A0A6L8W422)
  orotidine 5'-phosphate + H(+) = UMP + CO2 [RHEA:11596]
